nitrate reduction II (assimilatory)

Organism: Cannabis sativa Purple Kush
Source: Csativa_pkCyc enzyme list, placed on PMN pathways by enzyme name (computationally predicted pathway/genome database)

Identifier: PWY-381
Synonyms: nitrate assimilation
Pathway class: Nitrate Reduction
Evidence in the reference record: computational

Summary (from the reference record of this pathway):
In plants, nitrate is an important source of nitrogen. Nitrate assimilation begins with the uptake of nitrate from the soil by the root. Root epidermal and cortical cells are the first to actively transport nitrate into their cytosols. Nitrate then crosses the endodermis of the root and is released into the xylem. After long distance transport up the xylem, nitrate is again actively transported into the cells of the leaf. Once in the cell, nitrate can be stored in the vacuole (due to toxicity) or reduced to nitrite by the enzyme nitrate reductase (NR). Nitrite is transported into the chloroplast, where it is reduced to ammonia by nitrite reductase (NiR). The final step of the pathway is the incorporation of ammonia into glutamine by glutamine synthetase.

Steps:
1. H+ + nitrate + NADH => nitrite + H2O + NAD+ (EC 1.7.1.1; NITRATE-REDUCTASE-NADH-RXN)
   enzyme: nitrate reductase, encoded by PK27802.1
2. nitrite + 6 reduced ferredoxin [iron-sulfur] cluster + 8 H+ => ammonium + 2 H2O + 6 oxidized ferredoxin [iron-sulfur] cluster (EC 1.7.7.1; FERREDOXIN--NITRITE-REDUCTASE-RXN)
   enzyme: ferredoxin--nitrite reductase, encoded by PK09016.1
3. ammonium + L-glutamate + ATP => H+ + L-glutamine + ADP + phosphate (EC 6.3.1.2; GLUTAMINESYN-RXN)
   enzyme: glutamine synthetase, encoded by PK29620.1, PK12795.1, PK15958.1, PK08453.1, PK22335.1, PK25166.1, PK18451.1, PK18555.1, PK22582.1, PK28360.1, PK07484.1, PK24363.1

Genes (14): PK27802.1, PK09016.1, PK29620.1, PK12795.1, PK15958.1, PK08453.1, PK22335.1, PK25166.1, PK18451.1, PK18555.1, PK22582.1, PK28360.1, PK07484.1, PK24363.1
